Propanoate metabolism in Nigerium massiliense SIT5
Subsystem of AGORA2 Nigerium massiliense SIT5, a genome-scale metabolic model of Nigerium massiliense SIT5, version 2.01. It holds 8 reactions and 14 genes.
Reactions are grouped by the subsystem they have in other AGORA2 strains.

reaction | equation | compartment | EC | gene rule | PMID
Acetoacetyl Coenzyme A:Acetate Coa-Transferase | Acetoacetate + ATP + CoA → Acetoacetyl-CoA + AMP + Diphosphate | cytoplasm | 6.2.1.16 | (BN1187_RS12740 or BN1187_RS10195 or BN1187_RS00710 or BN1187_RS05445 or BN1187_RS06280 or BN1187_RS00820) and unknown gene | -
2-methylcitrate dehydratase | 2-methylcitrate(3-) → (Z)-but-2-ene-1,2,3-tricarboxylate + H2O | cytoplasm | 4.2.1.79 | BN1187_RS10395 | -
methylisocitrate lyase | (2S,3R)-3-hydroxybutane-1,2,3-tricarboxylate ⇌ Pyruvate + Succinate | cytoplasm | 4.1.3.30 | BN1187_RS10400 | -
Methylmalonyl-CoA mutase | Succinyl-CoA ⇌ (R)-methylmalonyl-CoA(5-) | cytoplasm | 5.4.99.2 | BN1187_RS01360 or BN1187_RS01365 | -
methylmalonyl-CoA epimerase | (R)-methylmalonyl-CoA(5-) ⇌ (S)-methylmalonyl-CoA(5-) | cytoplasm | 5.1.99.1 | BN1187_RS07045 | -
Acetate Coenzyme A Ligase (ADP-Forming) | ATP + CoA + Propionate → ADP + phosphate + Propanoyl-CoA | cytoplasm | 6.2.1.13 | unknown gene and BN1187_RS00640 | -
Phosphate acetyltransferase | phosphate + Propanoyl-CoA → CoA + Propanoyl phosphate | cytoplasm | 2.3.1.8 | BN1187_RS05430 | -
Propionate kinase | ADP + Propanoyl phosphate ⇌ ATP + Propionate | cytoplasm | 2.7.2.1 | BN1187_RS05425 | -